One subsystem of EMBL GEMs Shewanella violacea DSS12, a genome-scale metabolic model of Shewanella violacea DSS12: 59 reactions and 56 genes.
The model file names no subsystems; reactions are grouped by the subsystem or pathway that their identifiers have in BiGG, VMH, KEGG or MetaCyc, so a group may be only a fragment of its pathway.

- H+ [extracellular space] + 2-Phosphoglycolate [extracellular space] ⇌ 2-Phosphoglycolate [cytosol] + H+ [cytosol]. 2 Phosphoglycolate transport inout via proton symport, no gene assigned.
- 4-Hydroxy-L-threonine [extracellular space] ⇌ 4-Hydroxy-L-threonine [periplasm]. 4-hydroxy-L-threonine transport, encoded by WP_013050804.1.
- 5-Methylthio-D-ribose [extracellular space] + H+ [extracellular space] ⇌ 5-Methylthio-D-ribose [cytosol] + H+ [cytosol]. 5 Methylthio D ribose transport inout via proton symport, no gene assigned.
- Adenosine [extracellular space] + H+ [extracellular space] → Adenosine [cytosol] + H+ [cytosol]. Adenosine transport in via proton symport, encoded by WP_013052547.1.
- L-Arabinose [extracellular space] + H+ [extracellular space] ⇌ L-Arabinose [cytosol] + H+ [cytosol]. L-arabinose transport via proton symport, no gene assigned.
- L-Aspartate [extracellular space] + H+ [extracellular space] ⇌ L-Aspartate [cytosol] + H+ [cytosol]. L aspartate reversible transport via proton symport, encoded by WP_041419737.1.
- Cadmium [cytosol] + H+ [extracellular space] + Potassium [extracellular space] → H+ [cytosol] + Potassium [cytosol] + Cadmium [extracellular space]. Cadminum transport out via antiport, no gene assigned.
- Citrate [extracellular space] + H+ [extracellular space] + Zinc [extracellular space] → Citrate [cytosol] + H+ [cytosol] + Zinc [cytosol]. Citrate transport in via Zn complex, no gene assigned.
- Cytidine [extracellular space] + H+ [extracellular space] → Cytidine [cytosol] + H+ [cytosol]. Cytidine transport in via proton symport, encoded by WP_013052547.1.
- D-Alanine [extracellular space] + H+ [extracellular space] ⇌ D-Alanine [cytosol] + H+ [cytosol]. D-alanine transport via proton symport, encoded by WP_013049607.1 or WP_013050272.1.
- H+ [extracellular space] + D-Serine [extracellular space] ⇌ H+ [cytosol] + D-Serine [cytosol]. D-serine transport via proton symport, encoded by WP_013049607.1.
- ATP [cytosol] + H2O [cytosol] + Fe2+ [extracellular space] → ADP [cytosol] + Fe2+ [cytosol] + H+ [cytosol] + Phosphate [cytosol]. Iron (II) transport via ABC system, encoded by WP_013051833.1 or WP_013052277.1.
- ATP [cytosol] + H2O [cytosol] + 2 Citrate [extracellular space] + Fe3+ [extracellular space] → ADP [cytosol] + 2 Citrate [cytosol] + Fe3+ [cytosol] + H+ [cytosol] + Phosphate [cytosol]. Iron  III  dicitrate transport via ABC system, encoded by WP_013053536.1.
- H+ [extracellular space] + Folate [extracellular space] ⇌ H+ [cytosol] + Folate [cytosol]. Folate transport via proton simport, no gene assigned.
- Phosphoenolpyruvate [cytosol] + D-Fructose [extracellular space] → D-Fructose 1-phosphate [cytosol] + Pyruvate [cytosol]. D-fructose transport via PEP:Pyr PTS, encoded by WP_013049697.1 or (WP_013049695.1 and WP_013049697.1 and WP_013050205.1).
- Fumarate [extracellular space] + H+ [extracellular space] ⇌ Fumarate [cytosol] + H+ [cytosol]. Fumarate reversible transport via symport, encoded by WP_013053382.1.
- D-Galactose [extracellular space] + H+ [extracellular space] → D-Galactose [cytosol] + H+ [cytosol]. D galactose transport in via proton symport, encoded by WP_013051256.1.
- L-Glutamate [extracellular space] + H+ [extracellular space] ⇌ L-Glutamate [cytosol] + H+ [cytosol]. L glutamate transport via proton symport  reversible, encoded by WP_013052423.1 or WP_041419737.1.
- L-Glutamate [extracellular space] + Sodium [extracellular space] → L-Glutamate [cytosol] + Sodium [cytosol]. Na+/glutamate symport, encoded by WP_013052423.1 or WP_013053487.1 or WP_041419737.1.
- Glycerol 3-phosphate [extracellular space] + H+ [extracellular space] → Glycerol 3-phosphate [cytosol] + H+ [cytosol]. Glycerol 3 phosphate transport in via proton symport, encoded by WP_013053331.1.
- Glycine betaine [extracellular space] + H+ [extracellular space] ⇌ Glycine betaine [cytosol] + H+ [cytosol]. Glycine betaine transport via proton symport, reversible, encoded by WP_049791029.1.
- Phosphate [cytosol] + Glycerol 3-phosphate [extracellular space] → Glycerol 3-phosphate [cytosol] + Phosphate [extracellular space]. Glycerol-3-phosphate : phosphate antiporter, encoded by WP_013053331.1.
- H+ [extracellular space] + Hexadecanoate (n-C16:0) [extracellular space] → H+ [cytosol] + Hexadecanoate (n-C16:0) [cytosol]. Hexadecanoate transport via proton symport, encoded by WP_041420481.1.
- H+ [periplasm] + Hexadecanoate (n-C16:0) [periplasm] → H+ [cytosol] + Hexadecanoate (n-C16:0) [cytosol]. Hexadecanoate transport via proton symport, encoded by WP_013051834.1 or WP_041420374.1 or WP_041420481.1.
- Hg2+ [extracellular space] ⇌ Hg2+ [cytosol]. Mercury transport, no gene assigned.
- H+ [extracellular space] + 4-Hydroxyphenylacetate [extracellular space] ⇌ H+ [cytosol] + 4-Hydroxyphenylacetate [cytosol]. Ydroxyphenylacetate transport in via proton symporter, no gene assigned.
- H+ [extracellular space] + L-Isoleucine [extracellular space] ⇌ H+ [cytosol] + L-Isoleucine [cytosol]. L isoleucine reversible transport via proton symport, encoded by WP_013050012.1 or WP_013050352.1.
- Potassium [extracellular space] → Potassium [cytosol]. Potassium transport via uniport (facilitated diffusion), encoded by WP_013051039.1.
- H+ [extracellular space] + L-Leucine [extracellular space] ⇌ H+ [cytosol] + L-Leucine [cytosol]. L leucine reversible transport via proton symport, encoded by WP_013050012.1 or WP_013050352.1.
- L-Leucine [periplasm] + Sodium [periplasm] ⇌ L-Leucine [cytosol] + Sodium [cytosol]. L-leucine transport in via sodium symport, encoded by WP_013050012.1.
- L-Lysine [cytosol] + H+ [extracellular space] → H+ [cytosol] + L-Lysine [extracellular space]. L lysine transport out via proton antiport reversible, encoded by WP_013050119.1.
- L-Lactate [cytosol] + Sodium [cytosol] + 2 H+ [extracellular space] + L-Malate [extracellular space] → 2 H+ [cytosol] + L-Malate [cytosol] + L-Lactate [extracellular space] + Sodium [extracellular space]. Malate HNa lactate antiporter, encoded by WP_041420090.1.
- H+ [extracellular space] + L-Malate [extracellular space] ⇌ H+ [cytosol] + L-Malate [cytosol]. L malate reversible transport via proton symport, encoded by WP_013053382.1.
- Magnesium [extracellular space] → Magnesium [cytosol]. Magnesium transport in/out via permease (no H+), encoded by WP_013049694.1.
- 4 H+ [cytosol] + Sodium [cytosol] + NADH [cytosol] + Ubiquinone-8 [cytosol] → NAD+ [cytosol] + Ubiquinol-8 [cytosol] + 3 H+ [periplasm] + Sodium [periplasm]. NADH: quinone oxidoreductas, NQR-type, encoded by WP_013052601.1 and WP_013052602.1 and WP_013052603.1 and WP_013052604.1 and WP_013052605.1 and WP_013052606.1.
- Sodium [cytosol] + 2 H+ [extracellular space] → 2 H+ [cytosol] + Sodium [extracellular space]. Sodium proton antiporter (H:NA is 2), encoded by WP_013050208.1 or WP_013051059.1.
- H+ [periplasm] + Ammonium [periplasm] → H+ [cytosol] + Ammonium [cytosol]. Ammonia ireversible transport (periplasm), encoded by WP_013052835.1 or WP_041419647.1.
- ATP [cytosol] + H2O [cytosol] + Nickel [extracellular space] → ADP [cytosol] + H+ [cytosol] + Nickel [cytosol] + Phosphate [cytosol]. Nickel transport via ABC system (EC 3.6.3.24), no gene assigned.
- H+ [extracellular space] + Nitrite [extracellular space] ⇌ H+ [cytosol] + Nitrite [cytosol]. Nitrite transport in via proton symport, reversible, encoded by WP_013052785.1.
- H+ [extracellular space] + Octadecanoate (n-C18:0) [extracellular space] → H+ [cytosol] + Octadecanoate (n-C18:0) [cytosol]. Octadecanoate transport via proton symport, encoded by WP_041420481.1.
- H+ [periplasm] + Octadecanoate (n-C18:0) [periplasm] → H+ [cytosol] + Octadecanoate (n-C18:0) [cytosol]. Octadecanoate transport via proton symport, encoded by WP_041419756.1.
- H+ [periplasm] + Octadecenoate (n-C18:1) [periplasm] → H+ [cytosol] + Octadecenoate (n-C18:1) [cytosol]. Octadecenoate transport via proton symport, encoded by WP_041419756.1.
- ATP [cytosol] + H2O [cytosol] + D-Ribose [extracellular space] → ADP [cytosol] + H+ [cytosol] + Phosphate [cytosol] + D-Ribose [cytosol]. D-ribose transport via ABC system (EC 3.6.3.17), encoded by WP_013049915.1 and WP_013049916.1 and WP_013049917.1 and WP_013049918.1.
- 3 H+ [cytosol] + NAD+ [cytosol] + Ferredoxin (reduced form 4:2) [cytosol] → NADH [cytosol] + 2 H+ [extracellular space] + Ferredoxin (oxidized form 4:2) [cytosol]. Ferredoxin:NAD oxidoreductase ( 2 protons traslocation), encoded by WP_013051610.1 and WP_013051611.1 and WP_013051612.1 and WP_013051613.1 and WP_013051614.1 and WP_013051615.1.
- H+ [extracellular space] + L-Serine [extracellular space] ⇌ H+ [cytosol] + L-Serine [cytosol]. L serine reversible transport via proton symport, encoded by WP_013049986.1.
- H+ [extracellular space] + Sulfate [extracellular space] → H+ [cytosol] + Sulfate [cytosol]. Sulfate transport in via proton symport, encoded by WP_013051830.1.
- H+ [periplasm] + Spermidine [periplasm] → H+ [cytosol] + Spermidine [cytosol]. Spermidine transport in via proton symport, no gene assigned.
- Sulfur [extracellular space] ⇌ Sulfur [cytosol]. Sulfur diffusion, spontaneous (no gene).
- H+ [extracellular space] + Thymidine [extracellular space] → H+ [cytosol] + Thymidine [cytosol]. Thymidine transport in via proton symport, encoded by WP_013052547.1.
- H+ [extracellular space] + L-Threonine [extracellular space] ⇌ H+ [cytosol] + L-Threonine [cytosol]. L threonine reversible transport via proton symport, encoded by WP_013053241.1.
- H+ [extracellular space] + L-Tryptophan [extracellular space] ⇌ H+ [cytosol] + L-Tryptophan [cytosol]. L tryptophan reversible transport via proton symport, encoded by WP_041419549.1.
- ATP [cytosol] + H2O [cytosol] + Thiosulfate [extracellular space] → ADP [cytosol] + H+ [cytosol] + Phosphate [cytosol] + Thiosulfate [cytosol]. Thiosulfate transport via ABC system (EC 3.6.3.25), no gene assigned.
- H+ [extracellular space] + Tetradecanoate (n-C14:0) [extracellular space] → H+ [cytosol] + Tetradecanoate (n-C14:0) [cytosol]. Tetradecanoate transport via proton symport, encoded by WP_041420481.1.
- H+ [extracellular space] + L-Tyrosine [extracellular space] ⇌ H+ [cytosol] + L-Tyrosine [cytosol]. L tyrosine reversible transport via proton symport, encoded by WP_013052920.1.
- H+ [extracellular space] + Uracil [extracellular space] → H+ [cytosol] + Uracil [cytosol]. Uracil transport in via proton symport, encoded by WP_013051164.1.
- H+ [extracellular space] + L-Valine [extracellular space] ⇌ H+ [cytosol] + L-Valine [cytosol]. L valine reversible transport via proton symport, encoded by WP_013050012.1 or WP_013050352.1.
- H+ [extracellular space] + D-Xylose [extracellular space] → H+ [cytosol] + D-Xylose [cytosol]. D-xylose transport in via proton symport, encoded by WP_013052486.1.
- Formate [extracellular space] + H+ [extracellular space] → Formate [cytosol] + H+ [cytosol]. Formate transport in via proton symport, encoded by WP_013050904.1.
- Formate [cytosol] → Formate [extracellular space]. Formate transport via diffusion, encoded by WP_013050904.1.

Subsystem: Transport